A KEGG organism pathway
Organism: Moschus berezovskii (Chinese forest musk deer) (Eukaryotes > Animals > Mammals > Artiodactyla)
Derived from the reference map by orthology, which does not show that the pathway is active here.

Reaction sequence 1
(1) Pyruvate + Thiamin diphosphate => 2-(alpha-Hydroxyethyl)thiamine diphosphate. Pyruvate + Thiamin diphosphate <=> 2-(alpha-Hydroxyethyl)thiamine diphosphate + CO2 (R00014, EC 1.2.4.1). Catalysed by pyruvate dehydrogenase E1 component subunit alpha: PDHA2 (129562118), PDHA1 (129564493); pyruvate dehydrogenase E1 component subunit beta: PDHB (129547967).
(2) 2-(alpha-Hydroxyethyl)thiamine diphosphate + Enzyme N6-(lipoyl)lysine <=> [Dihydrolipoyllysine-residue acetyltransferase] S-acetyldihydrolipoyllysine + Thiamin diphosphate (R03270, EC 1.2.4.1). Catalysed by pyruvate dehydrogenase E1 component subunit alpha: PDHA2, PDHA1; pyruvate dehydrogenase E1 component subunit beta: PDHB.
(3) [Dihydrolipoyllysine-residue acetyltransferase] S-acetyldihydrolipoyllysine <=> Acetyl-CoA + Enzyme N6-(dihydrolipoyl)lysine. Acetyl-CoA + Enzyme N6-(dihydrolipoyl)lysine <=> CoA + [Dihydrolipoyllysine-residue acetyltransferase] S-acetyldihydrolipoyllysine (R02569, EC 2.3.1.12). Catalysed by pyruvate dehydrogenase E2 component (dihydrolipoyllysine-residue acetyltransferase): DLAT (129554326).
  Alternative to steps 1-3: Pyruvate => Acetyl-CoA. Pyruvate + CoA + NAD+ <=> Acetyl-CoA + CO2 + NADH + H+ (R00209, EC 1.2.1.104). Catalysed by pyruvate dehydrogenase E1 component subunit alpha: PDHA2, PDHA1; pyruvate dehydrogenase E1 component subunit beta: PDHB; dihydrolipoyl dehydrogenase: DLD (129552405); pyruvate dehydrogenase E2 component (dihydrolipoyllysine-residue acetyltransferase): DLAT.
(4) Enzyme N6-(dihydrolipoyl)lysine <=> Enzyme N6-(lipoyl)lysine. Enzyme N6-(dihydrolipoyl)lysine + NAD+ <=> Enzyme N6-(lipoyl)lysine + NADH + H+ (R07618, EC 1.8.1.4). Catalysed by dihydrolipoyl dehydrogenase: DLD.

Further reactions
  (S)-Malate <=> Pyruvate + CO2. (S)-Malate + NADP+ <=> Pyruvate + CO2 + NADPH + H+ (R00216, EC 1.1.1.40). Catalysed by malate dehydrogenase (oxaloacetate-decarboxylating)(NADP+): ME3 (129549071), ME1 (129561286).
  Oxaloacetate <=> (S)-Malate. (S)-Malate + NAD+ <=> Oxaloacetate + NADH + H+ (R00342, EC 1.1.1.37). Catalysed by malate dehydrogenase: MDH1 (129539873); malate dehydrogenase: MDH2 (129545639).
  Phosphoenolpyruvate => Pyruvate. ATP + Pyruvate <=> ADP + Phosphoenolpyruvate (R00200, EC 2.7.1.40). Catalysed by pyruvate kinase: PKM (129563096); pyruvate kinase isozymes R/L: PKLR (129541555).
  Acetyl phosphate => Acetate. Acetyl phosphate + H2O <=> Acetate + Orthophosphate (R00317, EC 3.6.1.7). Catalysed by acylphosphatase: ACYP1 (129562459).
  Acetyl-CoA => Acetate. Acetyl-CoA + H2O <=> CoA + Acetate (R00227, EC 3.1.2.1). Catalysed by acetyl-CoA hydrolase: ACOT12 (129558968).
  Acetate <=> Acetyl adenylate. ATP + Acetate <=> Diphosphate + Acetyl adenylate (R00316, EC 6.2.1.1). Catalysed by acetyl-CoA synthetase: ACSS1 (129559357), ACSS2 (129562734).
  Acetyl adenylate <=> Acetyl-CoA. Acetyl adenylate + CoA <=> AMP + Acetyl-CoA (R00236, EC 6.2.1.1). Catalysed by acetyl-CoA synthetase: ACSS1, ACSS2.
  Acetyl-CoA => Acetoacetyl-CoA. 2 Acetyl-CoA <=> CoA + Acetoacetyl-CoA (R00238, EC 2.3.1.9). Catalysed by acetyl-CoA C-acetyltransferase: ACAT1 (129554295), ACAT2 (129561197).
  (S)-Malate <=> Pyruvate. (S)-Malate + NAD+ <=> Pyruvate + CO2 + NADH + H+ (R00214, EC 1.1.1.38). Catalysed by malate dehydrogenase (oxaloacetate-decarboxylating): ME2 (129549852).
  Pyruvate => Oxaloacetate. ATP + Pyruvate + HCO3- <=> ADP + Orthophosphate + Oxaloacetate (R00344, EC 6.4.1.1). Catalysed by pyruvate carboxylase: PC (129548711).
  Acetyl-CoA => Malonyl-CoA. ATP + Acetyl-CoA + HCO3- <=> ADP + Orthophosphate + Malonyl-CoA (R00742, EC 6.4.1.2). Catalysed by acetyl-CoA carboxylase / biotin carboxylase 2: ACACB (129542700); acetyl-CoA carboxylase / biotin carboxylase 1: ACACA (129539674).
  (R)-Lactate => Pyruvate. (R)-Lactate + 2 Ferricytochrome c <=> Pyruvate + 2 Ferrocytochrome c + 2 H+ (R00197, EC 1.1.2.4). Catalysed by D-lactate dehydrogenase (cytochrome): LDHD (129547263).
  Phosphoenolpyruvate => Pyruvate. Nucleoside triphosphate + Pyruvate <=> NDP + Phosphoenolpyruvate (R02320, EC 2.7.1.40). Catalysed by pyruvate kinase: PKM; pyruvate kinase isozymes R/L: PKLR.
  Oxaloacetate <=> Phosphoenolpyruvate. GTP + Oxaloacetate <=> GDP + Phosphoenolpyruvate + CO2 (R00431, EC 4.1.1.32). Catalysed by phosphoenolpyruvate carboxykinase (GTP): PCK1 (129555628), PCK2 (129563025).
  Oxaloacetate <=> Phosphoenolpyruvate. ITP + Oxaloacetate <=> IDP + Phosphoenolpyruvate + CO2 (R00726, EC 4.1.1.32). Catalysed by phosphoenolpyruvate carboxykinase (GTP): PCK1, PCK2.
  (S)-Malate <=> Fumarate. (S)-Malate <=> Fumarate + H2O (R01082, EC 4.2.1.2). Catalysed by fumarate hydratase, class II: FH (129551597).
  (S)-Lactate <=> Pyruvate. (S)-Lactate + NAD+ <=> Pyruvate + NADH + H+ (R00703, EC 1.1.1.27). Catalysed by L-lactate dehydrogenase: LDHB (129536636), LDHA (129549003), 129549005, LDHAL6B (129561000).
  Ethanol <=> Acetaldehyde. Ethanol + NADP+ <=> Acetaldehyde + NADPH + H+ (R00746, EC 1.1.1.2). Catalysed by alcohol dehydrogenase (NADP+): AKR1A1 (129541260).
  Acetaldehyde <=> Acetate. Acetaldehyde + NAD+ + H2O <=> Acetate + NADH + H+ (R00710, EC 1.2.1.3). Catalysed by aldehyde dehydrogenase (NAD+): ALDH2 (129542763), ALDH3A2 (129544197), ALDH1B1 (129557337); aldehyde dehydrogenase family 9 member A1: ALDH9A1 (129541305); aldehyde dehydrogenase family 7 member A1: ALDH7A1 (129557992).
  Ethanol <=> Acetaldehyde. Ethanol + NAD+ <=> Acetaldehyde + NADH + H+ (R00754, EC 1.1.1.1). Catalysed by S-(hydroxymethyl)glutathione dehydrogenase / alcohol dehydrogenase: ADH5 (129561460); alcohol dehydrogenase 1/7: 129561707, 129561983; alcohol dehydrogenase 6: 129561705; alcohol dehydrogenase 4: ADH4 (129561913).
  (R)-S-Lactoylglutathione => (R)-Lactate. (R)-S-Lactoylglutathione + H2O <=> Glutathione + (R)-Lactate (R01736, EC 3.1.2.6). Catalysed by hydroxyacylglutathione hydrolase: HAGH (129545237).
  (R)-Lactaldehyde <=> Methylglyoxal. (R)-Lactaldehyde + NAD+ <=> Methylglyoxal + NADH + H+ (R02527, EC 1.1.1.79). Catalysed by glyoxylate/hydroxypyruvate reductase: GRHPR (129556826).
  (R)-S-Lactoylglutathione <=> Methylglyoxal. (R)-S-Lactoylglutathione <=> Glutathione + Methylglyoxal (R02530, EC 4.4.1.5). Catalysed by lactoylglutathione lyase: GLO1 (129543479).

Other genes on the map
  129539503: fumarylacetoacetate hydrolase domain-containing protein 2 isoform X1 [K29029; EC 5.3.2.2]

This pathway is Pyruvate metabolism - Moschus berezovskii (Chinese forest musk deer).
KEGG pathway mbez00620
Class: Metabolism > Carbohydrate metabolism

Modules complete in this genome
  Pyruvate oxidation, pyruvate => acetyl-CoA (M00307)
